Peptidoglycan biosynthesis - Agrobacterium pusense CFBP5875
KEGG pathway rpus00550
Organism: Agrobacterium pusense CFBP5875 (Prokaryotes > Bacteria > Alphaproteobacteria > Agrobacterium)
Projected from a reference pathway through KEGG orthologs, so not all of it need apply to this organism.
Class: Metabolism > Glycan biosynthesis and metabolism

Peptidoglycan is a macromolecule made of long aminosugar strands cross-linked by short peptides. It forms the cell wall in bacteria surrounding the cytoplasmic membrane. The glycan strands are typically comprised of repeating N-acetylglucosamine (GlcNAc) and N-acetylmuramic acid (MurNAc) disaccharides. Each MurNAc is linked to a peptide of three to five amino acid residues. Disaccharide subunits are first assembled on the cytoplasmic side of the bacterial membrane on a polyisoprenoid anchor (lipid I and II). Polymerization of disaccharide subunits by transglycosylases and cross-linking of glycan strands by transpeptidases occur on the other side of the membrane. Bacterial cell wall biosynthesis inhibitors form a major class of antibiotics.

Reactions
- UDP-N-acetyl-alpha-D-glucosamine => UDP-N-acetyl-3-(1-carboxyvinyl)-D-glucosamine. Phosphoenolpyruvate + UDP-N-acetyl-alpha-D-glucosamine <=> UDP-N-acetyl-3-(1-carboxyvinyl)-D-glucosamine + Orthophosphate (R00660, EC 2.5.1.7). Catalysed by UDP-N-acetylglucosamine 1-carboxyvinyltransferase: murA (CFBP5875_00900).
- UDP-N-acetyl-3-(1-carboxyvinyl)-D-glucosamine => UDP-N-acetylmuramate. UDP-N-acetylmuramate + NAD+ <=> UDP-N-acetyl-3-(1-carboxyvinyl)-D-glucosamine + NADH + H+ (R03191, EC 1.3.1.98). Catalysed by UDP-N-acetylmuramate dehydrogenase: murB (CFBP5875_08900).
- UDP-N-acetylmuramate => UDP-N-acetylmuramoyl-L-alanine. ATP + UDP-N-acetylmuramate + L-Alanine <=> ADP + Orthophosphate + UDP-N-acetylmuramoyl-L-alanine (R03193, EC 6.3.2.8). Catalysed by UDP-N-acetylmuramate--alanine ligase: CFBP5875_08905.
- UDP-N-acetylmuramoyl-L-alanine => UDP-N-acetylmuramoyl-L-alanyl-D-glutamate. ATP + UDP-N-acetylmuramoyl-L-alanine + D-Glutamate <=> ADP + Orthophosphate + UDP-N-acetylmuramoyl-L-alanyl-D-glutamate (R02783, EC 6.3.2.9). Catalysed by UDP-N-acetylmuramoylalanine--D-glutamate ligase: CFBP5875_08920.
- UDP-N-acetylmuramoyl-L-alanyl-gamma-D-glutamyl-L-lysine + D-Alanyl-D-alanine => UDPMurNAc(oyl-L-Ala-D-gamma-Glu-L-Lys-D-Ala-D-Ala). ATP + UDP-N-acetylmuramoyl-L-alanyl-gamma-D-glutamyl-L-lysine + D-Alanyl-D-alanine <=> ADP + Orthophosphate + UDPMurNAc(oyl-L-Ala-D-gamma-Glu-L-Lys-D-Ala-D-Ala) (R04573, EC 6.3.2.10). Catalysed by UDP-N-acetylmuramoyl-tripeptide--D-alanyl-D-alanine ligase: CFBP5875_08930.
- UDPMurNAc(oyl-L-Ala-D-gamma-Glu-L-Lys-D-Ala-D-Ala) + di-trans,poly-cis-Undecaprenyl phosphate => MurAc(oyl-L-Ala-D-gamma-Glu-L-Lys-D-Ala-D-Ala)-diphospho-undecaprenol. UDPMurNAc(oyl-L-Ala-D-gamma-Glu-L-Lys-D-Ala-D-Ala) + di-trans,poly-cis-Undecaprenyl phosphate <=> UMP + MurAc(oyl-L-Ala-D-gamma-Glu-L-Lys-D-Ala-D-Ala)-diphospho-undecaprenol (R05629, EC 2.7.8.13). Catalysed by phospho-N-acetylmuramoyl-pentapeptide-transferase: CFBP5875_08925.
- MurAc(oyl-L-Ala-D-gamma-Glu-L-Lys-D-Ala-D-Ala)-diphospho-undecaprenol => Undecaprenyl-diphospho-N-acetylmuramoyl-(N-acetylglucosamine)-L-alanyl-gamma-D-glutamyl-L-lysyl-D-alanyl-D-alanine. MurAc(oyl-L-Ala-D-gamma-Glu-L-Lys-D-Ala-D-Ala)-diphospho-undecaprenol + UDP-N-acetyl-alpha-D-glucosamine <=> Undecaprenyl-diphospho-N-acetylmuramoyl-(N-acetylglucosamine)-L-alanyl-gamma-D-glutamyl-L-lysyl-D-alanyl-D-alanine + UDP (R05662, EC 2.4.1.227). Catalysed by UDP-N-acetylglucosamine--N-acetylmuramyl-(pentapeptide) pyrophosphoryl-undecaprenol N-acetylglucosamine transferase: murG (CFBP5875_08910).
- UDP-N-acetylmuramoyl-L-alanyl-D-glutamate => UDP-N-acetylmuramoyl-L-alanyl-gamma-D-glutamyl-meso-2,6-diaminopimelate. ATP + UDP-N-acetylmuramoyl-L-alanyl-D-glutamate + meso-2,6-Diaminoheptanedioate <=> ADP + Orthophosphate + UDP-N-acetylmuramoyl-L-alanyl-gamma-D-glutamyl-meso-2,6-diaminopimelate (R02788, EC 6.3.2.13). Catalysed by UDP-N-acetylmuramoyl-L-alanyl-D-glutamate--2,6-diaminopimelate ligase: CFBP5875_08935.
- UDP-N-acetylmuramoyl-L-alanyl-gamma-D-glutamyl-meso-2,6-diaminopimelate + D-Alanyl-D-alanine => UDP-N-acetylmuramoyl-L-alanyl-D-glutamyl-6-carboxy-L-lysyl-D-alanyl-D-alanine. ATP + UDP-N-acetylmuramoyl-L-alanyl-gamma-D-glutamyl-meso-2,6-diaminopimelate + D-Alanyl-D-alanine <=> ADP + Orthophosphate + UDP-N-acetylmuramoyl-L-alanyl-D-glutamyl-6-carboxy-L-lysyl-D-alanyl-D-alanine (R04617, EC 6.3.2.10). Catalysed by UDP-N-acetylmuramoyl-tripeptide--D-alanyl-D-alanine ligase: CFBP5875_08930.
- UDP-N-acetylmuramoyl-L-alanyl-D-glutamyl-6-carboxy-L-lysyl-D-alanyl-D-alanine + di-trans,poly-cis-Undecaprenyl phosphate => Undecaprenyl-diphospho-N-acetylmuramoyl-L-alanyl-D-glutamyl-meso-2,6-diaminopimeloyl-D-alanyl-D-alanine. UDP-N-acetylmuramoyl-L-alanyl-D-glutamyl-6-carboxy-L-lysyl-D-alanyl-D-alanine + di-trans,poly-cis-Undecaprenyl phosphate <=> UMP + Undecaprenyl-diphospho-N-acetylmuramoyl-L-alanyl-D-glutamyl-meso-2,6-diaminopimeloyl-D-alanyl-D-alanine (R05630, EC 2.7.8.13). Catalysed by phospho-N-acetylmuramoyl-pentapeptide-transferase: CFBP5875_08925.
- Undecaprenyl-diphospho-N-acetylmuramoyl-L-alanyl-D-glutamyl-meso-2,6-diaminopimeloyl-D-alanyl-D-alanine => Undecaprenyl-diphospho-N-acetylmuramoyl-(N-acetylglucosamine)-L-alanyl-D-glutamyl-meso-2,6-diaminopimeloyl-D-alanyl-D-alanine. Undecaprenyl-diphospho-N-acetylmuramoyl-L-alanyl-D-glutamyl-meso-2,6-diaminopimeloyl-D-alanyl-D-alanine + UDP-N-acetyl-alpha-D-glucosamine <=> Undecaprenyl-diphospho-N-acetylmuramoyl-(N-acetylglucosamine)-L-alanyl-D-glutamyl-meso-2,6-diaminopimeloyl-D-alanyl-D-alanine + UDP (R05032, EC 2.4.1.227). Catalysed by UDP-N-acetylglucosamine--N-acetylmuramyl-(pentapeptide) pyrophosphoryl-undecaprenol N-acetylglucosamine transferase: murG.
- UDP-N-acetyl-3-(1-carboxyvinyl)-D-glucosamine => UDP-N-acetylmuramate. UDP-N-acetylmuramate + NADP+ <=> UDP-N-acetyl-3-(1-carboxyvinyl)-D-glucosamine + NADPH + H+ (R03192, EC 1.3.1.98). Catalysed by UDP-N-acetylmuramate dehydrogenase: murB.
- D-Alanine <=> D-Alanyl-D-alanine. ATP + 2 D-Alanine <=> ADP + Orthophosphate + D-Alanyl-D-alanine (R01150, EC 6.3.2.4). Catalysed by D-alanine-D-alanine ligase: CFBP5875_08885.
- trans,trans-Farnesyl diphosphate => di-trans,poly-cis-Undecaprenyl diphosphate. trans,trans-Farnesyl diphosphate + 8 Isopentenyl diphosphate <=> di-trans,poly-cis-Undecaprenyl diphosphate + 8 Diphosphate (R06447, EC 2.5.1.31). Catalysed by undecaprenyl diphosphate synthase: CFBP5875_05785.
- di-trans,poly-cis-Undecaprenyl diphosphate => di-trans,poly-cis-Undecaprenyl phosphate. di-trans,poly-cis-Undecaprenyl diphosphate + H2O <=> di-trans,poly-cis-Undecaprenyl phosphate + Orthophosphate (R05627, EC 3.6.1.27). Catalysed by undecaprenyl-diphosphatase: CFBP5875_03725, CFBP5875_14015.

Other genes on the map
- mtgA (CFBP5875_12025): monofunctional biosynthetic peptidoglycan transglycosylase [K03814; EC 2.4.99.28]
- CFBP5875_03245: penicillin-binding protein [K05366; EC 2.4.99.28, 3.4.16.4]
- CFBP5875_05600: penicillin-binding protein 1A [K05366; EC 2.4.99.28, 3.4.16.4]
- CFBP5875_13100: penicillin-binding protein [K05366; EC 2.4.99.28, 3.4.16.4]
- pbpC (CFBP5875_17070): penicillin-binding protein 1C [K05367; EC 2.4.99.28]
- ftsW (CFBP5875_08915): putative lipid II flippase FtsW [K03588; EC 2.4.99.28]
- CFBP5875_04060: penicillin-binding protein 2 [K03587; EC 3.4.16.4]
- CFBP5875_08940: penicillin-binding protein 2 [K03587; EC 3.4.16.4]
- CFBP5875_06110: D-alanyl-D-alanine carboxypeptidase [K07258; EC 3.4.16.4]
- CFBP5875_06150: D-alanyl-D-alanine carboxypeptidase [K07258; EC 3.4.16.4]
- CFBP5875_10005: D-alanyl-D-alanine carboxypeptidase [K07258; EC 3.4.16.4]
